# Cellular respiration > oxidative phosphorylation > NADH dehydrogenase complex > non-core modules > component P2

Organism: Brachypodium distachyon
Source: MapMan bin assignment (PLAZA 5.0)

Genes assigned to this bin (4):
- LOC100829853 (uncharacterized protein At2g27730, mitochondrial)
- Bradi2g00806
- Bradi4g38591
- Bradi2g00803

Identifier: 2.4.1.4.9
Parent bin: Cellular respiration > oxidative phosphorylation > NADH dehydrogenase complex > non-core modules
